MapMan bin: Amino acid metabolism > biosynthesis > pyruvate family > pyruvate-derived amino acids > dihydroxy-acid dehydratase
Species: Selaginella moellendorffii
Database: MapMan bin assignment (PLAZA 5.0)
Identifier: 4.1.3.2.3
Parent bin: Amino acid metabolism > biosynthesis > pyruvate family > pyruvate-derived amino acids

Genes assigned to this bin (2):
- SMO361G0819
- SMO361G0245
